Terpenoid backbone biosynthesis in unclassified Ruminococcaceae (metagenomic species pangenome msp_2009)
Subsystem of Gut microbiome atlas model msp_2009, a genome-scale metabolic model of unclassified Ruminococcaceae (metagenomic species pangenome msp_2009). It holds 15 reactions.
The model file names no subsystems; reactions are grouped by the subsystem or pathway that their identifiers have in BiGG, VMH, KEGG or MetaCyc, so a group may be only a fragment of its pathway.

1. (R)-Mevalonate:NAD+ oxidoreductase (CoA-acetylating) (rxn01500), EC 1.1.1.88
   2 NAD + CoA + Mevalonic acid <-> 2 NADH + 2 H+ + HMG-CoA  (cytosol)

2. ATP:(R)-mevalonate 5-phosphotransferase (rxn01607), EC 2.7.1.36
   ATP + Mevalonic acid -> ADP + 5-phosphomevalonate  (cytosol)

3. ATP:(R)-5-phosphomevalonate phosphotransferase (rxn02322), EC 2.7.4.2
   ATP + 5-phosphomevalonate <-> ADP + 5-diphosphomevalonate  (cytosol)

4. ATP:(R)-5-diphosphomevalonate carboxy-lyase (dehydrating) (rxn00829), EC 4.1.1.33
   ATP + 5-diphosphomevalonate -> ADP + Phosphate + CO2 + Isopentenyldiphosphate  (cytosol)

5. Isopentenyl-diphosphate delta3-delta2-isomerase (rxn00830), EC 5.3.3.2
   Isopentenyldiphosphate <-> DMAPP  (cytosol)

6. Dimethylallyl-diphosphate:isopentenyl-diphosphate (rxn01213), EC 2.5.1.1, 2.5.1.10, 2.5.1.29
   Isopentenyldiphosphate + DMAPP -> PPi + Geranyldiphosphate  (cytosol)

7. Geranyl-diphosphate:isopentenyl-diphosphate geranyltrans-transferase (rxn01466), EC 2.5.1.1, 2.5.1.10, 2.5.1.29
   Isopentenyldiphosphate + Geranyldiphosphate -> PPi + Farnesyldiphosphate  (cytosol)

8. trans,trans-Farnesyl-diphosphate:isopentenyl-diphosphate (rxn01486), EC 2.5.1.29
   Isopentenyldiphosphate + Farnesyldiphosphate -> PPi + Geranylgeranyl diphosphate  (cytosol)

9. Hexaprenyl-pyrophosphate-synthase (rxn13477), EC 2.5.1.83
   3 Isopentenyldiphosphate + Farnesyldiphosphate -> 3 PPi + all-trans-Hexaprenyl diphosphate  (cytosol)

10. CTP: 2-C-Methyl-D-erythritol 4-phosphate cytidylyltransferase (rxn03907), EC 2.7.7.60
   CTP + 2-C-methyl-D-erythritol4-phosphate <-> PPi + 4--cytidine5-diphospho-2-C-methyl-D-erythritol  (cytosol)

11. ATP: 4-(Cytidine 5'-diphospho)-2-C-methyl-D-erythritol (rxn03908), EC 2.7.1.148
   ATP + 4--cytidine5-diphospho-2-C-methyl-D-erythritol <-> ADP + 2-phospho-4--cytidine5-diphospho-2-C-methyl-D-erythritol  (cytosol)

12. 2-Phospho-4-(cytidine 5'-diphospho)-2-C-methyl-D-erythritol (rxn03910), EC 4.6.1.12
   CMP + 2-C-methyl-D-erythritol2-4-cyclodiphosphate -> 2-phospho-4--cytidine5-diphospho-2-C-methyl-D-erythritol  (cytosol)

13. (E)-4-hydroxy-3-methylbut-2-en-1-yl-diphosphate:oxidized ferredoxinoxidoreductase (hydrating) (rxn14070), EC 1.17.7.1
   2-C-methyl-D-erythritol2-4-cyclodiphosphate + 2 Reducedferredoxin <-> H2O + 1-Hydroxy-2-methyl-2-butenyl 4-diphosphate + 2 Oxidizedferredoxin  (cytosol)

14. isopentenyl-diphosphate:NAD(P)+ oxidoreductase (rxn04113), EC 1.17.1.2
   NADPH + H+ + 1-Hydroxy-2-methyl-2-butenyl 4-diphosphate -> H2O + NADP + Isopentenyldiphosphate  (cytosol)

15. 1-hydroxy-2-methyl-2-(E)-butenyl 4-diphosphate reductase (dmpp) (rxn08352), EC 1.17.1.2
   NADH + H+ + 1-Hydroxy-2-methyl-2-butenyl 4-diphosphate -> H2O + NAD + DMAPP  (cytosol)